A KEGG organism pathway
Organism: Acidianus sp. HS-5 (Prokaryotes > Archaea > Thermoproteota > Acidianus)
Projected from a reference pathway through KEGG orthologs, so not all of it need apply to this organism.

[Reactions]
  UDP-glucose => UDP-6-sulfoquinovose. UDP-glucose + Sulfite <=> UDP-6-sulfoquinovose + H2O (R05775, EC 3.13.1.1). Catalysed by UDP-sulfoquinovose synthase: HS5_24730.
  (2R)-3-Sulfolactate <=> 3-Sulfopyruvate. (2R)-3-Sulfolactate + NAD+ <=> 3-Sulfopyruvate + NADH + H+ (R07136, EC 1.1.1.37). Catalysed by malate dehydrogenase: HS5_15980.
  Links (2R)-3-Sulfolactate and Pyruvate. (2R)-3-Sulfolactate <=> Pyruvate + HSO3- (R07633, EC 4.4.1.24). Catalysed by (2R)-sulfolactate sulfo-lyase subunit alpha: HS5_05250; (2R)-sulfolactate sulfo-lyase subunit beta: HS5_05260.

[Compounds on the reference map, across all species]
Pyruvate; UDP-glucose; D-Glucose; Sulfite; D-Glucose 1-phosphate; D-Xylulose 5-phosphate; Sulfoacetaldehyde; 2-Hydroxyethanesulfonate; Hydroxyacetone; 3-Sulfopyruvate; HSO3-; (S)-3-Sulfolactate; UDP-6-sulfoquinovose; (2R)-3-Sulfolactate; Sulfoquinovosyldiacylglycerol; Sulfoacetate; (R)-2,3-Dihydroxypropane-1-sulfonate; Sulfoacetyl-CoA; 6-Deoxy-6-sulfo-D-fructose; 6-Deoxy-6-sulfo-D-fructose 1-phosphate; 6-Deoxy-6-sulfo-D-glucono-1,5-lactone; 2-Dehydro-3,6-dideoxy-6-sulfo-D-gluconate; (2S)-3-Sulfolactaldehyde; 6-Deoxy-6-sulfo-D-gluconate; 6-Sulfo-alpha-D-quinovose; 6-Sulfo-beta-D-quinovose; (2S)-2,3-Dihydroxypropane-1-sulfonate; 3-Oxopropane-1-sulfonate; 6-Dehydro-D-glucose; 4-Deoxy-4-sulfo-D-erythrose; 4-Deoxy-4-sulfo-D-erythrulose; 3-Hydroxypropane-1-sulfonate; 3-Sulfopropionyl-CoA; 3-Sulfopropionate; 2-Oxo-3-hydroxypropane-1-sulfonate; 2-Dehydro-3,6-dideoxy-6-sulfo-D-galactonate; 6-Deoxy-6-sulfo-D-galactonate; Sulfofucose; 6-Deoxy-6-sulfo-D-galactono-1,5-lactone

Name of this pathway: Sulfoquinovose metabolism - Acidianus sp. HS-5
KEGG pathway acih00566
Class: Metabolism > Carbohydrate metabolism

[Related pathways]
  Glycolysis / Gluconeogenesis; Taurine and hypotaurine metabolism; Pyruvate metabolism; Propanoate metabolism; Sulfur metabolism
